IMP biosynthesis via salvage pathway in Nocardioides marmotae

Class: Purine metabolism. Proteins placed by automatic annotation (unreviewed entries).

Sub-pathway: IMP from hypoxanthine
Step 1 of 1: hypoxanthine phosphoribosyltransferase (EC 2.4.2.8). Genes: hpt (GGQ22_00675, A0A6I3JA72)
  IMP + diphosphate = hypoxanthine + 5-phospho-alpha-D-ribose 1-diphosphate [RHEA:17973]
  GMP + diphosphate = guanine + 5-phospho-alpha-D-ribose 1-diphosphate [RHEA:25424]
